CTP biosynthesis via salvage pathway in Empedobacter tilapiae

Class: Pyrimidine metabolism. Proteins placed by automatic annotation (unreviewed entries).

Sub-pathway: CTP from cytidine
Step 1 of 3: uridine/cytidine kinase (EC 2.7.1.48). Genes: E4J94_12810 (A0A4Z1BQV6)
  cytidine + ATP = CMP + ADP + H(+) [RHEA:24674]
  uridine + ATP = UMP + ADP + H(+) [RHEA:16825]
